Organism: Cryobacterium luteum. Proteins placed by automatic annotation (unreviewed entries).

Member: GTP 3',8-cyclase (EC 4.1.99.22). Genes: moaA (E3O10_05035, A0A1H8KBX4)
  GTP + AH2 + S-adenosyl-L-methionine = (8S)-3',8-cyclo-7,8-dihydroguanosine 5'-triphosphate + 5'-deoxyadenosine + L-methionine + A + H(+) [RHEA:49576]
Member: cyclic pyranopterin monophosphate synthase (EC 4.6.1.17). Genes: moaC (E3O10_11410, A0A1H8A738)
  (8S)-3',8-cyclo-7,8-dihydroguanosine 5'-triphosphate = cyclic pyranopterin phosphate + diphosphate [RHEA:49580]
Other members. Genes: E3O10_11435 (A0A5F0D1T9)

Pathway: molybdopterin biosynthesis (cofactor biosynthesis) in Cryobacterium luteum.
